# Fructose and mannose metabolism - Pseudodesulfovibrio portus
KEGG pathway ppor00051
Organism: Pseudodesulfovibrio portus (Prokaryotes > Bacteria > Thermodesulfobacteriota > Pseudodesulfovibrio)
Derived from the reference map by orthology, which does not show that the pathway is active here.
Class: Metabolism > Carbohydrate metabolism

[GDP-Man biosynthesis, Fru-6P => GDP-Man (module M01000, complete in this genome)]
1) D-Fructose 6-phosphate <=> D-Mannose 6-phosphate. D-Mannose 6-phosphate <=> D-Fructose 6-phosphate (R00772, EC 5.3.1.8). Catalysed by mannose-1-phosphate guanylyltransferase / mannose-6-phosphate isomerase: JCM14722_30900.
2) D-Mannose 6-phosphate <=> D-Mannose 1-phosphate (R01818, EC 5.4.2.8). Catalysed by phosphomannomutase / phosphoglucomutase: JCM14722_30230.
3) D-Mannose 1-phosphate => GDP-mannose. GTP + D-Mannose 1-phosphate <=> Diphosphate + GDP-mannose (R00885, EC 2.7.7.13). Catalysed by mannose-1-phosphate guanylyltransferase / mannose-6-phosphate isomerase: JCM14722_30900.

[GDP-L-Fuc biosynthesis, GDP-Man => GDP-L-Fuc (module M01016, complete in this genome)]
1) GDP-mannose => GDP-4-dehydro-6-deoxy-D-mannose. GDP-mannose <=> GDP-4-dehydro-6-deoxy-D-mannose + H2O (R00888, EC 4.2.1.47). Catalysed by GDPmannose 4,6-dehydratase: gmd (JCM14722_30090).
2) GDP-4-dehydro-6-deoxy-D-mannose => GDP-L-fucose. GDP-L-fucose + NADP+ <=> GDP-4-dehydro-6-deoxy-D-mannose + NADPH + H+ (R05692, EC 1.1.1.271). Catalysed by GDP-L-fucose synthase: fcl (JCM14722_30080).

[Further reactions]
  D-Fructose => D-Fructose 6-phosphate. ATP + D-Fructose <=> ADP + D-Fructose 6-phosphate (R00760, EC 2.7.1.4). Catalysed by fructokinase: JCM14722_15370.
  D-Fructose 6-phosphate => D-Fructose 1,6-bisphosphate. ATP + D-Fructose 6-phosphate <=> ADP + D-Fructose 1,6-bisphosphate (R00756, EC 2.7.1.11). Catalysed by 6-phosphofructokinase 1: pfkA_1 (JCM14722_15810), pfkA_2 (JCM14722_18020).
  D-Fructose 1,6-bisphosphate => D-Fructose 6-phosphate. D-Fructose 1,6-bisphosphate + H2O <=> D-Fructose 6-phosphate + Orthophosphate (R00762, EC 3.1.3.11). Catalysed by fructose-1,6-bisphosphatase II: glpX (JCM14722_19520); fructose-1,6-bisphosphatase I: fbp (JCM14722_00230).
  D-Fructose 1,6-bisphosphate <=> D-Glyceraldehyde 3-phosphate. D-Fructose 1,6-bisphosphate <=> Glycerone phosphate + D-Glyceraldehyde 3-phosphate (R01068, EC 4.1.2.13). Catalysed by fructose-bisphosphate aldolase, class II: JCM14722_11810; fructose-bisphosphate aldolase, class I: aroA'_2 (JCM14722_16700); fructose-bisphosphate aldolase / 2-amino-3,7-dideoxy-D-threo-hept-6-ulosonate synthase: aroA'_3 (JCM14722_26380), aroA'_1 (JCM14722_05550).
  D-Glyceraldehyde 3-phosphate <=> Glycerone phosphate (R01015, EC 5.3.1.1). Catalysed by triosephosphate isomerase (TIM): tpiA (JCM14722_01960).
  D-Fructose 1-phosphate <=> Glycerone phosphate + D-Glyceraldehyde (R02568, EC 4.1.2.13). Catalysed by fructose-bisphosphate aldolase, class II: JCM14722_11810; fructose-bisphosphate aldolase, class I: aroA'_2; fructose-bisphosphate aldolase / 2-amino-3,7-dideoxy-D-threo-hept-6-ulosonate synthase: aroA'_3, aroA'_1.
  D-Mannose => D-Mannose 6-phosphate. Protein N(pi)-phospho-L-histidine + D-Mannose <=> Protein histidine + D-Mannose 6-phosphate (R02630, EC 2.7.1.191). Catalysed by mannose PTS system EIIA component: JCM14722_02950; mannose PTS system EIID component: JCM14722_13920.
  alpha-D-Glucose <=> D-Fructose (R00878, EC 5.3.1.5). Catalysed by xylose isomerase: xylA2 (JCM14722_25250).
  D-Allose 6-phosphate <=> D-Allulose 6-phosphate (R09030, EC 5.3.1.6). Catalysed by ribose 5-phosphate isomerase B: JCM14722_19540.

[Modules complete in this genome]
  GDP-L-Fuc biosynthesis, GDP-Man => GDP-L-Fuc (M01016)
  GDP-Man biosynthesis, Fru-6P => GDP-Man (M01000)
